Organism: Halovenus aranensis. Proteins placed by automatic annotation (unreviewed entries).

Sub-pathway: XMP from IMP
Step 1 of 1: IMP dehydrogenase (EC 1.1.1.205). Genes: guaB (SAMN05216226_101271, A0A1G8S428)
  IMP + NAD(+) + H2O = XMP + NADH + H(+) [RHEA:11708]

Pathway: XMP biosynthesis via de novo pathway (purine metabolism) in Halovenus aranensis.
